Collagen degradation

Organism: Mus musculus
Source: Reactome R-MMU-1442490; GO: collagen catabolic process (GO:0030574)

Inferred computationally, by protein orthology, from the curated human pathway; names of forms and residue numbers follow that pathway's proteins.

PMID: 12079342, 21087458, 10074939, 12801404, 12887053, 15257288, 12353914, 3038863, 6270089, 2477190, 11076937, 9818170, 3282560, 18644377, 1666905, 20394413, 8576151, 8999957, 15588825, 18073209

Part of: Degradation of the extracellular matrix

Steps, following the curated links (steps without a link are placed after those that make their inputs):

Reaction 1: Collagen type III degradation by MMP14
Collagen type III fibril -> Cleaved collagen type III fibril
Compartment: extracellular region
Catalyst: MMP14,TMPRSS6 [plasma membrane], metalloendopeptidase activity (EC 3.4.24.-)
Where:
  MMP14,TMPRSS6 = any of Mmp14, Tmprss6
PMID: 8999957
Next: step 14

Reaction 2: Collagen type VII degradation by MMP1,2,3
Collagen type VII fibril -> Cleaved collagen type VII fibril
Compartment: extracellular region
Catalyst: MMP1,2,3, metalloendopeptidase activity (EC 3.4.24.-)
Where:
  MMP1,2,3 = any of MMP1(100-469) (Mmp1b), MMP2(110-660) (Mmp2), Mmp3
PMID: 1704217, 2537292, 10652000
Next: step 14

Reaction 3: Collagen type VIII degradation by MMP1
Collagen type VIII fibril -> Cleaved collagen type VIII fibril
Compartment: extracellular region
Catalyst: MMP1(100-469) (Mmp1b), metalloendopeptidase activity (EC 3.4.24.-)
PMID: 6694361, 6630235, 22002996, 10428768, 2226849, 9438378
Next: step 14

Reaction 4: Collagen type V degradation by MMP2,9,10
Collagen V -> Cleaved collagen type V fibril
Compartment: extracellular region
Catalyst: MMP2,9,10, metalloendopeptidase activity (EC 3.4.24.-)
Where:
  MMP2,9,10 = any of Homologues of MMP10, MMP2(110-660) (Mmp2), MMP9(107-707) (Mmp9)
  Homologues of MMP10 = any of MMP10, MMP10 (Mmp3)
PMID: 8314909, 3346334, 15383546, 10796876, 6285893, 8305481, 8037728, 14623400, 7041891, 22382088, 2548603, 9425231
Next: step 14

Reaction 5: Collagen type II degradation by MMP15
Collagen type II fibril -> Cleaved collagen type II fibril
Compartment: extracellular region
Catalyst: MMP15 [plasma membrane], metalloendopeptidase activity (EC 3.4.24.-)
PMID: 12801404, 8999957, 16825197
Next: step 14

Reaction 6: Collagen type IV degradation by MMP2,3,4,9,10,12
Collagen IV -> Cleaved collagen type IV networks
Compartment: extracellular region
Catalyst: MMP2,3,4,9,10,12, metalloendopeptidase activity (EC 3.4.24.-)
Where:
  Collagen IV = any of Collagen type IV alpha1.alpha1.alpha2 network, Collagen type IV alpha1.alpha2.alpha5.alpha6 network
  Cleaved collagen type IV networks = any of Cleaved collagen type IV alpha1.alpha1.alpha2 network, Cleaved collagen type IV alpha1.alpha2.alpha5.alpha6 network
  MMP2,3,4,9,10,12 = any of MMP2(110-660) (Mmp2), Mmp3, MMP7(95-267) (Mmp7), MMP9(107-707) (Mmp9), Homologues of MMP10, MMP12
PMID: 2430974, 11375996, 1379048, 8920930, 3095317, 3477804, 2253219, 6298220, 8314909, 3223920, 1649600, 17088321, 11025665, 2169335, 6258630, 3997977, 2548603
Next: step 14

Reaction 7: Collagen type XVIII endostatin release
Collagen type XVIII multimer -> Cleaved collagen type XVIII multimer + Endostatin
Compartment: extracellular region
Catalyst: Endostatin-releasing proteases, serine-type endopeptidase activity (EC 3.4.21.-)
Where:
  Endostatin = any of 3x4Hyp-3Hyp-GalHyl-COL18A1(?-1754) (Col18a1), 3x4Hyp-3Hyp-5Hyl-COL18A1(?-1754) (Col18a1), 3x4Hyp-3Hyp-GlcGalHyl-COL18A1(?-1754) (Col18a1), 3x4Hyp-GalHyl-COL18A1(?-1754) (Col18a1), 3x4Hyp-5Hyl-COL18A1(?-1754) (Col18a1), 3x4Hyp-GlcGalHyl-COL18A1(?-1754) (Col18a1), 3x4Hyp-COL18A1(?-1754) (Col18a1), GalHyl-COL18A1(?-1754) (Col18a1), 5Hyl-COL18A1(?-1754) (Col18a1), COL18A1(?-1754) (Col18a1), GlcGalHyl-COL18A1(?-1754) (Col18a1), 3x4Hyp-3Hyp-COL18A1(?-1754) (Col18a1)
  3x4Hyp-3Hyp-GalHyl-COL18A1(?-1754) (Col18a1): with 3 x (2S,4R)-4-hydroxyproline, (2S,3S)-3-hydroxyproline, O5-galactosyl-L-hydroxylysine
  3x4Hyp-3Hyp-5Hyl-COL18A1(?-1754) (Col18a1): with 3 x (2S,4R)-4-hydroxyproline, (2S,3S)-3-hydroxyproline, (2S,5R)-5-hydroxylysine
  3x4Hyp-3Hyp-GlcGalHyl-COL18A1(?-1754) (Col18a1): with 3 x (2S,4R)-4-hydroxyproline, (2S,3S)-3-hydroxyproline, O5-glucosylgalactosyl-L-hydroxylysine
  3x4Hyp-GalHyl-COL18A1(?-1754) (Col18a1): with 3 x (2S,4R)-4-hydroxyproline, O5-galactosyl-L-hydroxylysine
  3x4Hyp-5Hyl-COL18A1(?-1754) (Col18a1): with 3 x (2S,4R)-4-hydroxyproline, (2S,5R)-5-hydroxylysine
  3x4Hyp-GlcGalHyl-COL18A1(?-1754) (Col18a1): with 3 x (2S,4R)-4-hydroxyproline, O5-glucosylgalactosyl-L-hydroxylysine
  3x4Hyp-COL18A1(?-1754) (Col18a1): with 3 x (2S,4R)-4-hydroxyproline
  GalHyl-COL18A1(?-1754) (Col18a1): with O5-galactosyl-L-hydroxylysine
  5Hyl-COL18A1(?-1754) (Col18a1): with (2S,5R)-5-hydroxylysine
  GlcGalHyl-COL18A1(?-1754) (Col18a1): with O5-glucosylgalactosyl-L-hydroxylysine
  3x4Hyp-3Hyp-COL18A1(?-1754) (Col18a1): with 3 x (2S,4R)-4-hydroxyproline, (2S,3S)-3-hydroxyproline
  Endostatin-releasing proteases = any of MMP13, Mmp3, MMP7(95-267) (Mmp7), MMP9(107-707) (Mmp9), MMP20, MMP12, Cathepsin L1, CTSB(80-126), CTSK
  Cathepsin L1 = complex of CTSL(292-333) (Ctsl), CTSL(114-288) (Ctsl)
PMID: 15950618, 12376553, 20040604, 9459295, 15254016, 11581192, 9008168, 11119712, 14698617, 10716919
Next: step 8

Reaction 8: Endostatin degradation by cathepsins
Endostatin -> (degraded)
Compartment: extracellular region
Catalyst: Endostatin-degrading cathepsins, serine-type endopeptidase activity
Where:
  Endostatin-degrading cathepsins = any of Cathepsin L1, CTSK, Cathepsin D dimer, Cathepsin B dimer
  Cathepsin D dimer = complex of CTSD(169-412), CTSD(65-161)
  Cathepsin B dimer = complex of CTSB(80-126), CTSB(129-333)
PMID: 11119712

Reaction 9: Collagen type XII degradation by MMP12
Collagen type XII -> Cleaved collagen type XII
Compartment: extracellular region
Catalyst: MMP12, metalloendopeptidase activity (EC 3.4.24.-)
Where:
  Collagen type XII = complex of 3 Col12a1(24-3063) {3 x (2S,4R)-4-hydroxyproline, (2S,3S)-3-hydroxyproline, O5-galactosyl-L-hydroxylysine}
  Cleaved collagen type XII = complex of 3 Col12a1(24--1) {3 x (2S,4R)-4-hydroxyproline, (2S,3S)-3-hydroxyproline, O5-galactosyl-L-hydroxylysine}
PMID: 18983916, 21593211, 21670218, 12581868, 1918137, 8207089, 18957791, 7961756, 2026656, 12890494
Next: step 14

Reaction 10: Collagen type II degradation by MMP1,3,8,13,PRSS2
Collagen type II fibril -> Cleaved collagen type II fibril
Compartment: extracellular region
Catalyst: MMP1,3,8,13, PRSS2, serine-type endopeptidase activity (EC 3.4.21.-)
Where:
  MMP1,3,8,13, PRSS2 = any of MMP1(100-469) (Mmp1b), MMP8, MMP13, Mmp3, PRSS2(24-247) (Try4)
PMID: 6270089, 2005102, 16192646, 8576151, 9119997, 8609233, 3038863
Next: step 14

Reaction 11: Collagen type III degradation by MMP15
Collagen type III fibril -> Cleaved collagen type III fibril
Compartment: extracellular region
Catalyst: MMP15 [plasma membrane], metalloendopeptidase activity (EC 3.4.24.-)
PMID: 12801404, 16825197
Next: step 14

Reaction 12: Collagen type VI degradation by MMP2,9,11
Collagen type VI fibril -> Cleaved collagen type VI fibril
Compartment: extracellular region
Catalyst: MMP2,9,11, metalloendopeptidase activity (EC 3.4.24.-)
Where:
  MMP2,9,11 = any of MMP11, MMP2(110-660) (Mmp2), MMP9(107-707) (Mmp9)
PMID: 18622425, 8862926, 21935455, 1544908, 9183676, 9334230, 6432530, 14623400
Next: step 14

Reaction 13: Collagen type III degradation by MMP1,8,9,13
Collagen type III fibril -> Cleaved collagen type III fibril
Compartment: extracellular region
Catalyst: MMP1,8,9,13, metalloendopeptidase activity (EC 3.4.24.-)
Where:
  MMP1,8,9,13 = any of MMP1(100-469) (Mmp1b), MMP13, MMP8, MMP9(107-707) (Mmp9)
PMID: 6270089, 15257288, 8576151, 8999957, 8609233, 17298441, 2548603, 3038863, 20666994
Next: step 14

Reaction 14: Gelatin degradation by MMP1, 2, 3, 7, 8, 9, 12, 13
Cleaved collagen fibrils -> (degraded)
Compartment: extracellular region
Catalyst: MMP1-3, 7-9, 12, 13, metalloendopeptidase activity
Where:
  Cleaved collagen fibrils = any of Cleaved collagen type II fibril, Cleaved collagen type III fibril, Cleaved collagen type VII fibril, Cleaved collagen type VIII fibril, Cleaved collagen type X fibril, Cleaved collagen type XI fibril, Cleaved collagen type IV networks
  MMP1-3, 7-9, 12, 13 = any of MMP1(100-469) (Mmp1b), MMP12, MMP13, MMP2(110-660) (Mmp2), Mmp3, MMP7(95-267) (Mmp7), MMP8, MMP9(107-707) (Mmp9)
PMID: 2551898, 8920930, 6285893, 11577169, 15257288, 10809722, 2845110, 9651395, 9092507, 10551873, 2834383, 8463259, 2995374, 8576151, 7674939

Reaction 15: Collagen type XIII ectodomain shedding
Collagen type XIII [plasma membrane] -> Cleaved collagen type XIII [plasma membrane] + 3 Col13a1 {3 x (2S,4R)-4-hydroxyproline, (2S,3S)-3-hydroxyproline, O5-galactosyl-L-hydroxylysine} [extracellular region]
Where:
  Collagen type XIII = complex of 3 Col13a1 {3 x (2S,4R)-4-hydroxyproline, (2S,3S)-3-hydroxyproline, O5-galactosyl-L-hydroxylysine}
  Cleaved collagen type XIII = complex of 3 Col13a1 {3 x (2S,4R)-4-hydroxyproline, (2S,3S)-3-hydroxyproline, O5-galactosyl-L-hydroxylysine}
PMID: 11956183, 16091016, 11013208, 11223332, 10713152, 9624150, 15005656, 10722741, 20844119

Reaction 16: PXLP-K278-PHYKPL tetramer hydrolyses 5PHL
5PHL + H2O -> 2AMAS + NH4+ + Pi
Compartment: mitochondrial matrix
Catalyst: PHYKPL tetramer, lyase activity (EC 4)
Where:
  5PHL = erythro-5-phosphonatoooxy-L-lysinium(1-)
  2AMAS = L-allysine zwitterion
  PHYKPL tetramer = complex of 4 PXLP-K278-PHYKPL
  PXLP-K278-PHYKPL: with N6-pyridoxal phosphate-L-lysine at 278
PMID: 22241472
Follows, from another pathway: HYKK phosphorylates 5HLYS (in Lysine catabolism)
Leads on, in another pathway, to: alpha-aminoadipoate semialdehyde + NAD+ => alpha-aminoadipate + NADH + H+ (in Lysine catabolism)

Reaction 17: Collagen type XXV ectomain shedding
Collagen type XXV [plasma membrane] -> Cleaved collagen type XXV [plasma membrane] + 3 Col25a1 {3 x (2S,4R)-4-hydroxyproline, (2S,3S)-3-hydroxyproline, O5-galactosyl-L-hydroxylysine} [extracellular region]
Catalyst: FURIN [plasma membrane], serine-type endopeptidase activity (EC 3.4.21.-)
Where:
  Collagen type XXV = complex of 3 Collagen alpha-1(XXV) chains
  Collagen alpha-1(XXV) chains = any of Col25a1 {3 x (2S,4R)-4-hydroxyproline, (2S,3S)-3-hydroxyproline, O5-galactosyl-L-hydroxylysine}, Col26a1
  Cleaved collagen type XXV = complex of 3 Col25a1 {3 x (2S,4R)-4-hydroxyproline, (2S,3S)-3-hydroxyproline, O5-galactosyl-L-hydroxylysine}
PMID: 15853808, 15615705, 11927537

Reaction 18: Collagen type XIX degradation
Collagen type XIX -> (degraded)
Compartment: extracellular region
Where:
  Collagen type XIX = complex of 3 Col19a1 {3 x (2S,4R)-4-hydroxyproline, (2S,3S)-3-hydroxyproline, O5-galactosyl-L-hydroxylysine}
PMID: 12788917, 12579531, 11169848, 17308049, 7775380

Reaction 19: Collagen type XV restin release
Collagen type XV multimer -> Cleaved collagen type XV multimer + 3 Col15a1(1212-1388) {3 x (2S,4R)-4-hydroxyproline, (2S,3S)-3-hydroxyproline, O5-galactosyl-L-hydroxylysine}
Compartment: extracellular region
PMID: 20040604, 20980607, 9176399, 20847313, 17355226, 10966814, 15684329, 10049780

Genes (28): Col12a1, Col13a1, Col15a1, Col18a1, Col19a1, Col25a1, Col26a1, Ctsb, Ctsd, Ctsk, Ctsl, Furin, Mmp10, Mmp11, Mmp12, Mmp13, Mmp14, Mmp15, Mmp1b, Mmp2, Mmp20, Mmp3, Mmp7, Mmp8, Mmp9, Phykpl, Tmprss6, Try4